AGORA2 Brachyspira aalborgi PC5587 u: Fructose and mannose metabolism
Organism: Brachyspira aalborgi PC5587 u
9 reactions and 10 genes.

reaction | equation | compartment | EC | gene rule | PMID
D-Fructose 1-Phosphate D-Glyceraldehyde-3-Phosphate-Lyase | D-Fructose 1-phosphate ⇌ Dihydroxyacetone phosphate + D-Glyceraldehyde | cytosol | 4.1.2.13 | Brachyspira_aalborgi_PC5587_u__.RAST.CDS.1497 or Brachyspira_aalborgi_PC5587_u__.RAST.CDS.888 | -
L-fuculose 1-phosphate aldolase | L-Fuculose 1-phosphate ⇌ Dihydroxyacetone phosphate + (S)-lactaldehyde | cytosol | 4.1.2.17 | Brachyspira_aalborgi_PC5587_u__.RAST.CDS.896 | -
Hexokinase (D-Mannose:ATP) | ATP + D-Mannose → ADP + H+ + D-Mannose 6-phosphate | cytosol | 2.7.1.1, 2.7.1.7 | - | -
Mannose-6-Phosphate Isomerase | D-Mannose 6-phosphate ⇌ D-Fructose 6-phosphate | cytosol | 5.3.1.8 | Brachyspira_aalborgi_PC5587_u__.RAST.CDS.2249 or Brachyspira_aalborgi_PC5587_u__.RAST.CDS.2111 | -
Phosphomannomutase | D-Mannose 1-phosphate ⇌ D-Mannose 6-phosphate | cytosol | 5.4.2.8 | Brachyspira_aalborgi_PC5587_u__.RAST.CDS.2381 | -
Hexokinase (D-Fructose:ATP) | ATP + D-Fructose → ADP + D-Fructose 6-phosphate + H+ | cytosol | 2.7.1.1, 2.7.1.4 | Brachyspira_aalborgi_PC5587_u__.RAST.CDS.2240 | -
Mannose-1-Phosphate Guanylyltransferase (GDP) | GDP + H+ + D-Mannose 1-phosphate → GDP-alpha-D-mannose(2-) + phosphate | cytosol | 2.7.7.22 | Brachyspira_aalborgi_PC5587_u__.RAST.CDS.1925 | -
GDP-D-Mannose Dehydratase | GDP-alpha-D-mannose(2-) → GDP-4-dehydro-6-deoxy-alpha-D-mannose(2-) + H2O | cytosol | 4.2.1.47 | Brachyspira_aalborgi_PC5587_u__.RAST.CDS.1360 | -
GDP-L-Fucose Synthase | GDP-4-dehydro-6-deoxy-alpha-D-mannose(2-) + H+ + NADPH → GDP-L-fucose(2-) + NADP+ | cytosol | 1.1.1.271 | Brachyspira_aalborgi_PC5587_u__.RAST.CDS.1361 | -

Genes: Brachyspira_aalborgi_PC5587_u__.RAST.CDS.1497, Brachyspira_aalborgi_PC5587_u__.RAST.CDS.888, Brachyspira_aalborgi_PC5587_u__.RAST.CDS.896, Brachyspira_aalborgi_PC5587_u__.RAST.CDS.1361, Brachyspira_aalborgi_PC5587_u__.RAST.CDS.1360, Brachyspira_aalborgi_PC5587_u__.RAST.CDS.2240, Brachyspira_aalborgi_PC5587_u__.RAST.CDS.1925, Brachyspira_aalborgi_PC5587_u__.RAST.CDS.2249, Brachyspira_aalborgi_PC5587_u__.RAST.CDS.2111, Brachyspira_aalborgi_PC5587_u__.RAST.CDS.2381